Thiamine diphosphate biosynthesis in Pontibacterium sinense

Class: Cofactor biosynthesis. Proteins placed by automatic annotation (unreviewed entries).

Sub-pathway: 4-methyl-5-(2-phosphoethyl)-thiazole from 5-(2-hydroxyethyl)-4-methylthiazole
Step 1 of 1: hydroxyethylthiazole kinase (EC 2.7.1.50). Genes: thiM (IOQ59_13190, A0A8J7K6B8)
  5-(2-hydroxyethyl)-4-methylthiazole + ATP = 4-methyl-5-(2-phosphooxyethyl)-thiazole + ADP + H(+) [RHEA:24212]

Sub-pathway: thiamine phosphate from 4-amino-2-methyl-5-diphosphomethylpyrimidine and 4-methyl-5-(2-phosphoethyl)-thiazole
Step 1 of 1: thiamine phosphate synthase (EC 2.5.1.3). Genes: thiE (IOQ59_18675, A0A8J7K6Z9)
  4-methyl-5-(2-phosphooxyethyl)-thiazole + 4-amino-2-methyl-5-(diphosphooxymethyl)pyrimidine + H(+) = thiamine phosphate + diphosphate [RHEA:22328]
  2-[(2R,5Z)-2-carboxy-4-methylthiazol-5(2H)-ylidene]ethyl phosphate + 4-amino-2-methyl-5-(diphosphooxymethyl)pyrimidine + 2 H(+) = thiamine phosphate + CO2 + diphosphate [RHEA:47844]
  2-(2-carboxy-4-methylthiazol-5-yl)ethyl phosphate + 4-amino-2-methyl-5-(diphosphooxymethyl)pyrimidine + 2 H(+) = thiamine phosphate + CO2 + diphosphate [RHEA:47848]

Sub-pathway: thiamine diphosphate from thiamine phosphate
Step 1 of 1: thiamine-phosphate kinase (EC 2.7.4.16). Genes: thiL (IOQ59_01240, A0A8J7FJD6)
  thiamine phosphate + ATP = thiamine diphosphate + ADP [RHEA:15913]

Not placed at a step:
Member: tRNA uracil 4-sulfurtransferase (EC 2.8.1.4). Genes: thiI (IOQ59_03635, A0A8J7F8V3)
  [ThiI sulfur-carrier protein]-S-sulfanyl-L-cysteine + a uridine in tRNA + 2 reduced [2Fe-2S]-[ferredoxin] + ATP + H(+) = [ThiI sulfur-carrier protein]-L-cysteine + a 4-thiouridine in tRNA + 2 oxidized [2Fe-2S]-[ferredoxin] + AMP + diphosphate [RHEA:24176]
  [ThiS sulfur-carrier protein]-C-terminal Gly-Gly-AMP + S-sulfanyl-L-cysteinyl-[cysteine desulfurase] + AH2 = [ThiS sulfur-carrier protein]-C-terminal-Gly-aminoethanethioate + L-cysteinyl-[cysteine desulfurase] + A + AMP + 2 H(+) [RHEA:43340]
Member: phosphomethylpyrimidine synthase (EC 4.1.99.17). Genes: thiC (IOQ59_17690, A0A8J7FGV5), thiC (IOQ59_02400, A0A8J7K904)
  5-amino-1-(5-phospho-beta-D-ribosyl)imidazole + S-adenosyl-L-methionine = 4-amino-2-methyl-5-(phosphooxymethyl)pyrimidine + CO + 5'-deoxyadenosine + formate + L-methionine + 3 H(+) [RHEA:24840]
Member: thiazole synthase (EC 2.8.1.10). Genes: thiG (IOQ59_13140, A0A8J7FAW5), thiG (IOQ59_00390, A0A8J7JXY6)
  [ThiS sulfur-carrier protein]-C-terminal-Gly-aminoethanethioate + 2-iminoacetate + 1-deoxy-D-xylulose 5-phosphate = [ThiS sulfur-carrier protein]-C-terminal Gly-Gly + 2-[(2R,5Z)-2-carboxy-4-methylthiazol-5(2H)-ylidene]ethyl phosphate + 2 H2O + H(+) [RHEA:26297]
Other members. Genes: thiO (IOQ59_07020, A0A8J7FC71), thiD (IOQ59_17695, A0A8J7FFF3)
